Gut microbiome atlas model msp_1596: genome-scale metabolic model of unclassified Libanicoccus (metagenomic species pangenome msp_1596)
An automatically built model of a metagenomic species pangenome from the Human Gut Microbiome Atlas. It has no gene rules.

The model has 944 reactions, 1016 metabolites and 0 genes. Metabolites by compartment: cytosol 888, boundary 127, extracellularC 1.
The model file names no subsystems; reactions are grouped by the subsystem or pathway that their identifiers have in BiGG, VMH, KEGG or MetaCyc, so a group may be only a fragment of its pathway.

Subsystems (reactions, genes):
- Reactions with no subsystem: 237, 0
- Transport: 139, 0
- Exchange and demand reactions: 119, 0
- Purine metabolism: 39, 0
- Pyrimidine metabolism: 26, 0
- Cysteine and methionine metabolism: 17, 0
- Fatty acid biosynthesis: 16, 0
- Aminoacyl-tRNA biosynthesis: 16, 0
- Nicotinate and nicotinamide metabolism: 13, 0
- Glycolysis / Gluconeogenesis: 13, 0
- Arginine and proline metabolism: 13, 0
- Lysine biosynthesis: 13, 0
- One carbon pool by folate: 12, 0
- Pentose phosphate pathway: 12, 0
- Phenylalanine, tyrosine and tryptophan biosynthesis: 11, 0
- Terpenoid backbone biosynthesis: 11, 0
- Alanine, aspartate and glutamate metabolism: 10, 0
- Glycine, serine and threonine metabolism: 9, 0
- Amino sugar and nucleotide sugar metabolism: 8, 0
- Thiamine metabolism: 7, 0
- Fructose and mannose metabolism: 7, 0
- Histidine metabolism: 7, 0
- Starch and sucrose metabolism: 6, 0
- Pentose and glucuronate interconversions: 6, 0
- Streptomycin biosynthesis: 6, 0
- Glycerolipid metabolism: 6, 0
- Glycerophospholipid metabolism: 6, 0
- Propanoate metabolism: 6, 0
- Butanoate metabolism: 6, 0
- Steroid hormone biosynthesis: 6, 0
- Drug metabolism - other enzymes: 6, 0
- Porphyrin and chlorophyll metabolism: 5, 0
- Glyoxylate and dicarboxylate metabolism: 5, 0
- Chloroalkane and chloroalkene degradation: 5, 0
- Pantothenate and CoA biosynthesis: 4, 0
- Riboflavin metabolism: 4, 0
- Pyruvate metabolism: 4, 0
- D-Glutamine and D-glutamate metabolism: 4, 0
- Galactose metabolism: 4, 0
- Citrate cycle (TCA cycle): 4, 0
- Tryptophan metabolism: 4, 0
- Valine, leucine and isoleucine degradation: 4, 0
- Benzoate degradation: 4, 0
- Peptidoglycan biosynthesis: 4, 0
- Methane metabolism: 3, 0
- Vitamin B6 metabolism: 3, 0
- Taurine and hypotaurine metabolism: 3, 0
- Glutathione metabolism: 3, 0
- Carbon fixation in photosynthetic organisms: 3, 0
- Inositol phosphate metabolism: 3, 0
- Ascorbate and aldarate metabolism: 3, 0
- Folate biosynthesis: 3, 0
- Phenylalanine metabolism: 2, 0
- D-Alanine metabolism: 2, 0
- Sulfur metabolism: 2, 0
- Valine, leucine and isoleucine biosynthesis: 2, 0
- Synthesis and degradation of ketone bodies: 2, 0
- Cyanoamino acid metabolism: 2, 0
- Tyrosine metabolism: 2, 0
- Selenocompound metabolism: 2, 0
- Naphthalene degradation: 2, 0
- Retinol metabolism: 2, 0
- (aminomethyl)phosphonate degradation: 1, 0
- S-methyl-5-thio-alpha-D-ribose 1-phosphate degradation II: 1, 0
- Ubiquinone and other terpenoid-quinone biosynthesis: 1, 0
- beta-Alanine metabolism: 1, 0
- Nitrogen metabolism: 1, 0
- superpathway of (Kdo)2-lipid A biosynthesis: 1, 0
- L-lysine biosynthesis I: 1, 0
- L-carnitine degradation II: 1, 0
- C5-Branched dibasic acid metabolism: 1, 0
- methylglyoxal degradation VI: 1, 0
- Lysine degradation: 1, 0
- superpathway of seleno-compound metabolism: 1, 0
- Sphingolipid metabolism: 1, 0
- D-Arginine and D-ornithine metabolism: 1, 0
- Phenylpropanoid biosynthesis: 1, 0
- acetyl-CoA fermentation to butanoate II: 1, 0
- Limonene and pinene degradation: 1, 0
- Biosynthesis of ansamycins: 1, 0
- Bisphenol degradation: 1, 0
- Metabolism of xenobiotics by cytochrome P450: 1, 0
- oxalate degradation II: 1, 0
- Fatty Acid Degradation: 1, 0
- Fatty acid elongation: 1, 0
- Ether lipid metabolism: 1, 0
- Lipopolysaccharide biosynthesis: 1, 0
- Salmonella enterica serotype O:4 O antigen biosynthesis (group B1): 1, 0
- Glycosphingolipid biosynthesis - ganglio series: 1, 0
- UREA CYCLE: 1, 0
- Biosynthesis of unsaturated fatty acids: 1, 0
- enterobacterial common antigen biosynthesis: 1, 0
- 1,5-anhydrofructose degradation: 1, 0
- Primary bile acid biosynthesis: 1, 0
- Phosphonate and phosphinate metabolism: 1, 0
- Polyketide sugar unit biosynthesis: 1, 0
- ATP biosynthesis: 1, 0
- L-leucine degradation I: 1, 0

Biomass reaction Biomass_Bacteria: 54.613 H2O + 59.98 ATP + 0.001787 NAD + 4.5e-05 NADH + 0.000335 NADPH + 0.000112 NADP + 0.000168 CoA + 0.01128 NH3 + 0.000223 FAD + 0.000223 Pyridoxal phosphate + 0.000223 S-Adenosyl-L-methionine + 0.000279 Acetyl-CoA + 0.2557 L-Glutamate + 0.000223 Heme + 0.003008 Mn2+ + 0.5953 Glycine + 0.003008 Zn2+ + 0.4991 L-Alanine + 0.2091 GTP + 0.3334 L-Lysine + 0.2342 L-Aspartate + 0.000223 GSH + 0.00376 Sulfate + 0.2874 L-Arginine + 0.1298 CTP + 0.2557 L-Glutamine + 0.2097 L-Serine + 0.000223 TPP + 0.003008 Cu2+ + 0.1493 L-Methionine + 0.1401 UTP + 0.004512 Ca2+ + 0.05523 L-Tryptophan + 0.18 L-Phenylalanine + 0.134 L-Tyrosine + 3.1e-05 Malonyl-CoA + 9.8e-05 Succinyl-CoA + 0.08899 L-Cysteine + 0.000223 Tetrahydrofolate + 0.004512 Cl- + 0.4378 L-Leucine + 0.02481 dATP + 0.03327 Putrescine + 0.0921 L-Histidine + 0.000223 5-10-Methylenetetrahydrofolate + 0.2148 L-Proline + 0.2342 L-Asparagine + 0.003008 Co2+ + 0.4119 L-Valine + 0.2465 L-Threonine + 0.000223 10-Formyltetrahydrofolate + 0.000223 Chorismate + 0.000223 Riboflavin + 0.02561 dGTP + 0.007519 Mg + 0.006744 Spermidine + 0.2823 L-Isoleucine + 0.000223 5-Methyltetrahydrofolate + 0.02561 dCTP + 0.02481 TTP + 0.000223 Siroheme + 5.5e-05 Bactoprenyl diphosphate + 0.006767 Fe2+ + 0.006767 fe3 + 0.001345 two linked disacharide tripeptide murein units (uncrosslinked, middle of chain) + 0.000605 two disacharide linked murein units, tripeptide crosslinked tetrapeptide (A2pm->D-ala) (middle of chain) + 0.005381 two linked disacharide tetrapeptide murein units (uncrosslinked, middle of chain) + 0.005448 two disacharide linked murein units, tetrapeptide corsslinked tetrapeptide (A2pm->D-ala) (middle of chain) + 0.000673 three disacharide linked murein units (tetrapeptide crosslinked tetrapeptide (A2pm->D-ala) & tetrapeptide corsslinked tetrapeptide (A2pm->D-ala)) (middle of chain) => 59.81 ADP + 58.8062 Phosphate + 0.7498 PPi + 59.81 H+ + Biomass